Organism: Zalophus californianus. Proteins placed by automatic annotation (unreviewed entries).

Member: phosphatidylinositol-4,5-bisphosphate 3-kinase (EC 2.7.1.153). Genes: PIK3CG (A0A6J2BD80)
  a 1,2-diacyl-sn-glycero-3-phospho-(1D-myo-inositol-4,5-bisphosphate) + ATP = a 1,2-diacyl-sn-glycero-3-phospho-(1D-myo-inositol-3,4,5-trisphosphate) + ADP + H(+) [RHEA:21292]
Member: phosphatidylinositol-4,5-bisphosphate 3-kinase (EC 2.7.1.153); phosphatidylinositol 3-kinase (EC 2.7.1.137). Genes: PIK3CD (A0A6J2DEB7)
  a 1,2-diacyl-sn-glycero-3-phospho-(1D-myo-inositol-4,5-bisphosphate) + ATP = a 1,2-diacyl-sn-glycero-3-phospho-(1D-myo-inositol-3,4,5-trisphosphate) + ADP + H(+) [RHEA:21292]
  a 1,2-diacyl-sn-glycero-3-phospho-(1D-myo-inositol) + ATP = a 1,2-diacyl-sn-glycero-3-phospho-(1D-myo-inositol-3-phosphate) + ADP + H(+) [RHEA:12709]
  1-octadecanoyl-2-(5Z,8Z,11Z,14Z)-eicosatetraenoyl-sn-glycero-3-phospho-1D-myo-inositol 4,5-bisphosphate + ATP = 1-octadecanoyl-2-(5Z,8Z,11Z,14Z-eicosatetraenoyl)-sn-glycero-3-phospho-(1D-myo-inositol 3,4,5-triphosphate) + ADP + H(+) [RHEA:43396]
Member: phosphatidylinositol-4,5-bisphosphate 3-kinase (EC 2.7.1.153); non-specific serine/threonine protein kinase (EC 2.7.11.1); phosphatidylinositol 3-kinase (EC 2.7.1.137); phosphatidylinositol-4-phosphate 3-kinase (EC 2.7.1.154). Genes: PIK3CG (A0A6J2BID5)
  a 1,2-diacyl-sn-glycero-3-phospho-(1D-myo-inositol-4,5-bisphosphate) + ATP = a 1,2-diacyl-sn-glycero-3-phospho-(1D-myo-inositol-3,4,5-trisphosphate) + ADP + H(+) [RHEA:21292]
  L-seryl-[protein] + ATP = O-phospho-L-seryl-[protein] + ADP + H(+) [RHEA:17989]
  a 1,2-diacyl-sn-glycero-3-phospho-(1D-myo-inositol) + ATP = a 1,2-diacyl-sn-glycero-3-phospho-(1D-myo-inositol-3-phosphate) + ADP + H(+) [RHEA:12709]
  a 1,2-diacyl-sn-glycero-3-phospho-(1D-myo-inositol 4-phosphate) + ATP = a 1,2-diacyl-sn-glycero-3-phospho-(1D-myo-inositol-3,4-bisphosphate) + ADP + H(+) [RHEA:18373]
Member: phosphatidylinositol-4,5-bisphosphate 3-kinase (EC 2.7.1.153); non-specific serine/threonine protein kinase (EC 2.7.11.1); phosphatidylinositol 3-kinase (EC 2.7.1.137). Genes: PIK3CA (A0A6J2CIP2)
  a 1,2-diacyl-sn-glycero-3-phospho-(1D-myo-inositol-4,5-bisphosphate) + ATP = a 1,2-diacyl-sn-glycero-3-phospho-(1D-myo-inositol-3,4,5-trisphosphate) + ADP + H(+) [RHEA:21292]
  L-seryl-[protein] + ATP = O-phospho-L-seryl-[protein] + ADP + H(+) [RHEA:17989]
  a 1,2-diacyl-sn-glycero-3-phospho-(1D-myo-inositol) + ATP = a 1,2-diacyl-sn-glycero-3-phospho-(1D-myo-inositol-3-phosphate) + ADP + H(+) [RHEA:12709]
  1-octadecanoyl-2-(5Z,8Z,11Z,14Z)-eicosatetraenoyl-sn-glycero-3-phospho-1D-myo-inositol 4,5-bisphosphate + ATP = 1-octadecanoyl-2-(5Z,8Z,11Z,14Z-eicosatetraenoyl)-sn-glycero-3-phospho-(1D-myo-inositol 3,4,5-triphosphate) + ADP + H(+) [RHEA:43396]
  1,2-dioctanoyl-sn-glycero-3-phospho-(1D-myo-inositol-4,5-bisphosphate) + ATP = 1,2-dioctanoyl-sn-glycero-3-phospho-(1D-myo-inositol-3,4,5-trisphosphate) + ADP + H(+) [RHEA:55632]
Member: phosphatidylinositol-4,5-bisphosphate 3-kinase (EC 2.7.1.153); non-specific serine/threonine protein kinase (EC 2.7.11.1). Genes: PIK3CB (A0A6J2CDX7)
  a 1,2-diacyl-sn-glycero-3-phospho-(1D-myo-inositol-4,5-bisphosphate) + ATP = a 1,2-diacyl-sn-glycero-3-phospho-(1D-myo-inositol-3,4,5-trisphosphate) + ADP + H(+) [RHEA:21292]
  L-seryl-[protein] + ATP = O-phospho-L-seryl-[protein] + ADP + H(+) [RHEA:17989]
  1-octadecanoyl-2-(5Z,8Z,11Z,14Z)-eicosatetraenoyl-sn-glycero-3-phospho-1D-myo-inositol 4,5-bisphosphate + ATP = 1-octadecanoyl-2-(5Z,8Z,11Z,14Z-eicosatetraenoyl)-sn-glycero-3-phospho-(1D-myo-inositol 3,4,5-triphosphate) + ADP + H(+) [RHEA:43396]
Member: phosphatidylinositol-4,5-bisphosphate 3-kinase (EC 2.7.1.153). Genes: PIK3CB (A0A6J2C8B7)
  a 1,2-diacyl-sn-glycero-3-phospho-(1D-myo-inositol-4,5-bisphosphate) + ATP = a 1,2-diacyl-sn-glycero-3-phospho-(1D-myo-inositol-3,4,5-trisphosphate) + ADP + H(+) [RHEA:21292]
  1-octadecanoyl-2-(5Z,8Z,11Z,14Z)-eicosatetraenoyl-sn-glycero-3-phospho-1D-myo-inositol 4,5-bisphosphate + ATP = 1-octadecanoyl-2-(5Z,8Z,11Z,14Z-eicosatetraenoyl)-sn-glycero-3-phospho-(1D-myo-inositol 3,4,5-triphosphate) + ADP + H(+) [RHEA:43396]

Pathway: phosphatidylinositol phosphate biosynthesis (phospholipid metabolism) in Zalophus californianus.
